Anthocyanin biosynthesis - Nicotiana tabacum (common tobacco)
KEGG pathway nta00942
Organism: Nicotiana tabacum (common tobacco) (Eukaryotes > Plants > Eudicots > Nightshade family)
The steps and any description are KEGG's general ones. This genome's genes are matched to them by orthology.
Class: Metabolism > Biosynthesis of other secondary metabolites

Reactions
* Pelargonidin => Pelargonidin 3-O-glucoside. Pelargonidin + UDP-glucose <=> Pelargonidin 3-O-glucoside + UDP (R06534, EC 2.4.1.115). Catalysed by anthocyanidin 3-O-glucosyltransferase: Nt3GT2 (107781346), Nt3GT1 (107822886), 107823155, 107824715.
* Cyanidin => Cyanidin 3-O-glucoside. Cyanidin + UDP-glucose <=> Cyanidin 3-O-glucoside + UDP (R06535, EC 2.4.1.115). Catalysed by anthocyanidin 3-O-glucosyltransferase: Nt3GT2, Nt3GT1, 107823155, 107824715.
* Delphinidin => Delphinidin 3-O-glucoside. Delphinidin + UDP-glucose <=> Delphinidin 3-O-glucoside + UDP (R06536, EC 2.4.1.115). Catalysed by anthocyanidin 3-O-glucosyltransferase: Nt3GT2, Nt3GT1, 107823155, 107824715.
